# Cell cycle organisation > cytokinesis > preprophase microtubule organization > TON1-TRM-PP2A (TTP) preprophase band formation complex > component TRM

Organism: Carica papaya
Source: MapMan bin assignment (PLAZA 5.0)

Genes assigned to this bin (2):
- Cpa.g.sc14.190
- Cpa.g.sc94.63

Identifier: 13.4.1.2.2
Parent bin: Cell cycle organisation > cytokinesis > preprophase microtubule organization > TON1-TRM-PP2A (TTP) preprophase band formation complex
